A KEGG organism pathway
Organism: Qipengyuania spongiae (Prokaryotes > Bacteria > Alphaproteobacteria > Qipengyuania)
Genes are placed on KEGG's reference pathway by orthology. The organism may not use every step.

Genes
- L1F33_12480: 5-formyltetrahydrofolate cyclo-ligase [K01934; EC 6.3.3.2]
- L1F33_03685: dihydrofolate reductase [K00287; EC 1.5.1.3]
- L1F33_11075: serine hydroxymethyltransferase [K00600; EC 2.1.2.1]
- thyA (L1F33_12520): thymidylate synthase [K00560; EC 2.1.1.45]
- metH (L1F33_13965): methionine synthase [K00548; EC 2.1.1.13]
- L1F33_13970: homocysteine S-methyltransferase family protein [K00548; EC 2.1.1.13]

This pathway is Folate transport and metabolism - Qipengyuania spongiae.
KEGG pathway qsp04981
Class: Organismal Systems > Digestive system
